Threonine and Lysine Metabolism in Caballeronia sordidicola
Subsystem of EMBL GEMs Caballeronia sordidicola, a genome-scale metabolic model of Caballeronia sordidicola. It holds 13 reactions and 23 genes.
The model file names no subsystems; reactions are grouped by the subsystem or pathway that their identifiers have in BiGG, VMH, KEGG or MetaCyc, so a group may be only a fragment of its pathway.

1. Aspartate-semialdehyde dehydrogenase, EC 1.2.1.11
   L-Aspartate 4-semialdehyde + Nicotinamide adenine dinucleotide phosphate + Phosphate ⇌ 4-Phospho-L-aspartate + H+ + Nicotinamide adenine dinucleotide phosphate - reduced  (cytosol)
   Genes: WP_060818454.1

2. Aspartate kinase, EC 2.7.2.4
   L-Aspartate + ATP ⇌ 4-Phospho-L-aspartate + ADP  (cytosol)
   Genes: WP_060816857.1

3. L-allo-threonine dehydrogenase, EC 1.1.1.381
   L-Allo-threonine + Nicotinamide adenine dinucleotide phosphate ⇌ L-2-Amino-3-oxobutanoate + H+ + Nicotinamide adenine dinucleotide phosphate - reduced  (cytosol)
   Genes: WP_060818066.1 or WP_060858017.1

4. Dihydrodipicolinate synthase
   L-Aspartate 4-semialdehyde + Pyruvate → 2,3-Dihydrodipicolinate + H+ + 2 H2O  (cytosol)
   Genes: WP_060816875.1 or WP_060818189.1 or WP_060818238.1 or WP_060819585.1 or WP_060856453.1

5. Dihydrodipicolinate reductase (NADPH), EC 1.3.1.26
   2,3-Dihydrodipicolinate + H+ + Nicotinamide adenine dinucleotide phosphate - reduced → Nicotinamide adenine dinucleotide phosphate + 2,3,4,5-Tetrahydrodipicolinate  (cytosol)
   Genes: WP_060859021.1

6. Tetrahydrodipicolinate succinylase, EC 2.3.1.117
   H2O + Succinyl-CoA + 2,3,4,5-Tetrahydrodipicolinate → Coenzyme A + N-Succinyl-2-L-amino-6-oxoheptanedioate  (cytosol)
   Genes: WP_060816796.1

7. Succinyldiaminopimelate transaminase, EC 2.6.1.17
   2-Oxoglutarate + N-Succinyl-LL-2,6-diaminoheptanedioate ⇌ L-Glutamate + N-Succinyl-2-L-amino-6-oxoheptanedioate  (cytosol)
   Genes: WP_060816795.1 or WP_060818174.1 or WP_060819095.1 or WP_060857704.1

8. Homoserine kinase, EC 2.7.1.39
   ATP + L-Homoserine → ADP + H+ + O-Phospho-L-homoserine  (cytosol)
   Genes: WP_060818490.1

9. Threonine synthase, EC 4.2.3.1
   H2O + O-Phospho-L-homoserine → Phosphate + L-Threonine  (cytosol)
   Genes: WP_060857169.1

10. Succinyl-diaminopimelate desuccinylase, EC 3.5.1.18
   H2O + N-Succinyl-LL-2,6-diaminoheptanedioate → LL-2,6-Diaminoheptanedioate + Succinate  (cytosol)
   Genes: WP_060816798.1 or WP_060856587.1

11. Diaminopimelate epimerase, EC 5.1.1.7
   LL-2,6-Diaminoheptanedioate ⇌ Meso-2,6-Diaminoheptanedioate  (cytosol)
   Genes: WP_060817772.1

12. Diaminopimelate decarboxylase, EC 4.1.1.20
   Meso-2,6-Diaminoheptanedioate + H+ → CO2 + L-Lysine  (cytosol)
   Genes: WP_060857811.1 or WP_060858198.1

13. Lysine decarboxylase, EC 4.1.1.18
   H+ + L-Lysine → 1,5-Diaminopentane + CO2  (cytosol)
   Genes: WP_060856867.1